Pentose phosphate pathway in Candidatus Nitrosocosmicus oleophilus

Class: Carbohydrate degradation. Proteins placed by automatic annotation (unreviewed entries).

Sub-pathway: D-glyceraldehyde 3-phosphate and beta-D-fructose 6-phosphate from D-ribose 5-phosphate and D-xylulose 5-phosphate (non-oxidative stage)
Step 2 of 3: transaldolase (EC 2.2.1.2). Genes: tal (NMY3_03131, A0A654M2A3)
  D-sedoheptulose 7-phosphate + D-glyceraldehyde 3-phosphate = D-erythrose 4-phosphate + beta-D-fructose 6-phosphate [RHEA:17053]
